Coenzyme A biosynthesis in Cupriavidus agavae

Class: Cofactor biosynthesis. Proteins placed by automatic annotation (unreviewed entries).

Sub-pathway: CoA from (R)-pantothenate
Step 1 of 5: pantothenate kinase (EC 2.7.1.33). Genes: coaX (EV147_3001, A0A4Q7S0L8)
  (R)-pantothenate + ATP = (R)-4'-phosphopantothenate + ADP + H(+) [RHEA:16373]
Step 3 of 5: phosphopantothenoylcysteine decarboxylase (EC 4.1.1.36); phosphopantothenate--cysteine ligase (CTP) (EC 6.3.2.5). Genes: coaBC (EV147_0203, A0A4Q7S5U2)
  N-[(R)-4-phosphopantothenoyl]-L-cysteine + H(+) = (R)-4'-phosphopantetheine + CO2 [RHEA:16793]
  (R)-4'-phosphopantothenate + L-cysteine + CTP = N-[(R)-4-phosphopantothenoyl]-L-cysteine + CMP + diphosphate + H(+) [RHEA:19397]
Step 4 of 5: pantetheine-phosphate adenylyltransferase (EC 2.7.7.3). Genes: coaD (EV147_3226, A0A4Q7RY64)
  (R)-4'-phosphopantetheine + ATP + H(+) = 3'-dephospho-CoA + diphosphate [RHEA:19801]
Step 5 of 5: dephospho-CoA kinase (EC 2.7.1.24). Genes: coaE (EV147_0046, A0A4Q7S3K5)
  3'-dephospho-CoA + ATP = ADP + CoA + H(+) [RHEA:18245]
